Lipoprotein biosynthesis (diacylglyceryl transfer) in Candidatus Filomicrobium marinum

Class: Protein modification. Proteins placed by automatic annotation (unreviewed entries).

Member: phosphatidylglycerol--prolipoprotein diacylglyceryl transferase (EC 2.5.1.145). Genes: lgt (YBN1229_v1_2441, A0A0D6JGC0)
  L-cysteinyl-[prolipoprotein] + a 1,2-diacyl-sn-glycero-3-phospho-(1'-sn-glycerol) = an S-1,2-diacyl-sn-glyceryl-L-cysteinyl-[prolipoprotein] + sn-glycerol 1-phosphate + H(+) [RHEA:56712]
